Chorismate biosynthesis in Cryptococcus deuterogattii R265

Class: Metabolic intermediate biosynthesis. Proteins placed by automatic annotation (unreviewed entries).

Sub-pathway: chorismate from D-erythrose 4-phosphate and phosphoenolpyruvate
Step 7 of 7: chorismate synthase (EC 4.2.3.5). Genes: CNBG_4250 (A0A095CDP2)
  5-O-(1-carboxyvinyl)-3-phosphoshikimate = chorismate + phosphate [RHEA:21020]
